TRNA-queuosine biosynthesis in Hankyongella ginsenosidimutans

Class: tRNA modification. Proteins placed by automatic annotation (unreviewed entries).

Member: preQ1 synthase (EC 1.7.1.13). Genes: queF (E6W36_07325, A0A4D7CBD9)
  7-aminomethyl-7-carbaguanine + 2 NADP(+) = 7-cyano-7-carbaguanine + 2 NADPH + 3 H(+) [RHEA:13409]
Member: S-adenosylmethionine:tRNA ribosyltransferase-isomerase (EC 2.4.99.17). Genes: queA (E6W36_05895, A0A4D7CBW4)
  7-aminomethyl-7-carbaguanosine(34) in tRNA + S-adenosyl-L-methionine = epoxyqueuosine(34) in tRNA + adenine + L-methionine + 2 H(+) [RHEA:32155]
